Organism: Punica granatum
Source: MapMan bin assignment (PLAZA 5.0)

SWI/SNF complexes (28):
PGR004G0123, PGR004G1141, PGR004G2878, PGR031G0654, PGR031G2414, PGR031G3697, PGR031G3724, PGR031G3838, PGR042G2589, PGR042G2649, PGR042G4011, PGR044G1421, PGR044G2115, PGR044G2435, PGR083G0789, PGR083G1710, PGR083G2075, PGR083G2711, PGR083G2801, PGR102G0674, PGR102G2756, PGR102G2938, PGR119G0624, PGR142G0455, PGR142G1073,
PGR142G1355, PGR142G3568, PGR142G3772

ISWI complexes (14):
PGR004G0053, PGR004G2384, PGR004G2471, PGR031G1166, PGR044G2014, PGR044G2279, PGR044G2612, PGR083G1085, PGR119G0461, PGR119G2014, PGR142G0176, PGR142G1802, PGR142G2743, PGR142G3683

INO80 complex (5):
PGR004G1210, PGR042G1126, PGR044G2294, PGR044G2341, PGR083G1684

SWR1 complex (12):
PGR004G2469, PGR042G0409, PGR083G0515, PGR083G2056, PGR102G0278, PGR102G0473, PGR102G1368, PGR119G1888, PGR119G1942, PGR142G0052, PGR142G1415, PGR142G4395

ALC1 complex (1):
PGR004G1640

ETL1 complex (1):
PGR044G2623

CHD activities (3):
PGR042G0503, PGR044G1954, PGR119G1457

Other activities (16):
PGR102G2777 PGR004G0457 PGR142G0089 PGR142G1719 PGR042G0545 PGR044G2398 PGR004G0096 PGR083G0814 PGR044G2555 PGR042G0253 PGR044G2239 PGR004G0211 PGR119G2058 PGR044G1070 PGR004G1676 PGR083G1883

MapMan bin: Chromatin organisation > nucleosome remodeling
Identifier: 12.4
Parent bin: Chromatin organisation
Child terms with annotated genes: Chromatin organisation > nucleosome remodeling > SWI/SNF chromatin remodeling complexes (28); Chromatin organisation > nucleosome remodeling > ISWI chromatin remodeling complexes (14); Chromatin organisation > nucleosome remodeling > INO80 chromatin remodeling complex (5); Chromatin organisation > nucleosome remodeling > SWR1 chromatin remodeling complex (12); Chromatin organisation > nucleosome remodeling > ALC1 chromatin remodeling complex (1); Chromatin organisation > nucleosome remodeling > ETL1 chromatin remodeling complex (1); Chromatin organisation > nucleosome remodeling > CHD chromatin remodeling activities (3); Chromatin organisation > nucleosome remodeling > other chromatin remodeling activities (16)
